# Protein biosynthesis > translation initiation > Pre-Initiation Complex (PIC) module > eIF2 Met-tRNA binding factor activity > eIF2 Met-tRNA binding factor complex > component eIF2-alpha

Organism: Punica granatum
Source: MapMan bin assignment (PLAZA 5.0)

Genes assigned to this bin (2):
- PGR044G1387
- PGR142G0786

Identifier: 17.4.1.2.1.1
Parent bin: Protein biosynthesis > translation initiation > Pre-Initiation Complex (PIC) module > eIF2 Met-tRNA binding factor activity > eIF2 Met-tRNA binding factor complex
